Naphthalene degradation - Pseudogulbenkiania sp. NH8B
KEGG pathway pse00626
Organism: Pseudogulbenkiania sp. NH8B (Prokaryotes > Bacteria > Betaproteobacteria > Pseudogulbenkiania)
Projected from a reference pathway through KEGG orthologs, so not all of it need apply to this organism.
Class: Metabolism > Xenobiotics biodegradation and metabolism

[Reactions]
* Naphthalene => cis-1,2-Dihydronaphthalene-1,2-diol. Naphthalene + Oxygen + NADH + H+ <=> cis-1,2-Dihydronaphthalene-1,2-diol + NAD+ (R02968, EC 1.14.12.12). Catalysed by naphthalene 1,2-dioxygenase ferredoxin component: NH8B_2003.
* Salicylate => 2,5-Dihydroxybenzoate. Salicylate + NADH + Oxygen + H+ <=> 2,5-Dihydroxybenzoate + NAD+ + H2O (R07709, EC 1.14.13.172). Catalysed by naphthalene 1,2-dioxygenase ferredoxin component: NH8B_2003.
* Salicylate => 2,5-Dihydroxybenzoate. Salicylate + NADPH + Oxygen + H+ <=> 2,5-Dihydroxybenzoate + NADP+ + H2O (R07710, EC 1.14.13.172). Catalysed by naphthalene 1,2-dioxygenase ferredoxin component: NH8B_2003.
* 1-Methylnaphthalene => cis-1,2-Dihydroxy-1,2-dihydro-8-methylnaphthalene. 1-Methylnaphthalene + Oxygen + NADH + H+ <=> cis-1,2-Dihydroxy-1,2-dihydro-8-methylnaphthalene + NAD+ (R06909, EC 1.14.12.12). Catalysed by naphthalene 1,2-dioxygenase ferredoxin component: NH8B_2003.
* 1-Hydroxymethylnaphthalene => 1-Naphthaldehyde. 1-Hydroxymethylnaphthalene + NAD+ <=> 1-Naphthaldehyde + NADH + H+ (R06917, EC 1.1.1.1). Catalysed by S-(hydroxymethyl)glutathione dehydrogenase / alcohol dehydrogenase: NH8B_1367.
* (2-Naphthyl)methanol => 2-Naphthaldehyde. (2-Naphthyl)methanol + NAD+ <=> 2-Naphthaldehyde + NADH + H+ (R06927, EC 1.1.1.1). Catalysed by S-(hydroxymethyl)glutathione dehydrogenase / alcohol dehydrogenase: NH8B_1367.
* (2-Naphthyl)methanol => cis-1,2-Dihydroxy-1,2-dihydro-7-hydroxymethylnaphthalene. (2-Naphthyl)methanol + Oxygen + NADH + H+ <=> cis-1,2-Dihydroxy-1,2-dihydro-7-hydroxymethylnaphthalene + NAD+ (R06930, EC 1.14.12.12). Catalysed by naphthalene 1,2-dioxygenase ferredoxin component: NH8B_2003.
* 2-Methylnaphthalene => cis-1,2-Dihydroxy-1,2-dihydro-7-methylnaphthalene. 2-Methylnaphthalene + Oxygen + NADH + H+ <=> cis-1,2-Dihydroxy-1,2-dihydro-7-methylnaphthalene + NAD+ (R06937, EC 1.14.12.12). Catalysed by naphthalene 1,2-dioxygenase ferredoxin component: NH8B_2003.
